Chromatin organisation > post-translational histone modification > histone deacetylation > HD1 histone deacetylase family > class-I histone deacetylase activities > histone deacetylase (HDA8)
Helianthus annuus, MapMan bin assignment (PLAZA 5.0)

Identifier: 12.3.2.1.1.3
Parent bin: Chromatin organisation > post-translational histone modification > histone deacetylation > HD1 histone deacetylase family > class-I histone deacetylase activities

Genes assigned to this bin (6):
- HanXRQChr08g0235101
- HanXRQChr02g0059831
- HanXRQChr16g0512191
- HanXRQChr11g0345901
- HanXRQChr01g0019731
- HanXRQChr09g0251781
